PENK
Organism: Sus scrofa

Receptors in cell-cell communication lists:
MRGPRX2: listed by ConnectomeDB2025; inferred from the human pair; PMID 11850634, 15163697
OGFR: listed by ConnectomeDB2025; inferred from the human pair; PMID 17332915
OPRD1 (Delta-type opioid receptor (Fragment)): listed by ConnectomeDB2025; inferred from the human pair; PMID 39009835
OPRK1: listed by ConnectomeDB2025; inferred from the human pair; PMID 8624732
OPRM1 (Mu-type opioid receptor): listed by ConnectomeDB2025; inferred from the human pair; PMID 9689128